Glyoxylate and dicarboxylate metabolism in Plesiomonas shigelloides 302-73

Class: Carbohydrate metabolism. Proteins placed by automatic annotation (unreviewed entries).

Member: 2-dehydro-3-deoxy-phosphogluconate aldolase (EC 4.1.2.14). Genes: PLESHI_01092 (R8AUU0)
  2-dehydro-3-deoxy-6-phospho-D-gluconate = D-glyceraldehyde 3-phosphate + pyruvate [RHEA:17089]
